# Protein homeostasis > ubiquitin-proteasome system > ubiquitin-fold protein conjugation > Cullin-based ubiquitylation complexes > SKP1-CUL1-FBX (SCF) E3 ubiquitin ligase complexes > F-BOX substrate adaptor activities > substrate adaptor (RAE-like)

Organism: Petunia axillaris
Source: MapMan bin assignment (PLAZA 5.0)

Genes assigned to this bin (3):
- Peaxi162Scf00037g01523
- Peaxi162Scf00264g00860
- Peaxi162Scf00744g00225

Identifier: 19.2.2.8.1.4.4
Parent bin: Protein homeostasis > ubiquitin-proteasome system > ubiquitin-fold protein conjugation > Cullin-based ubiquitylation complexes > SKP1-CUL1-FBX (SCF) E3 ubiquitin ligase complexes > F-BOX substrate adaptor activities
